DUMP biosynthesis in Meridianimarinicoccus aquatilis

Class: Pyrimidine metabolism. Proteins placed by automatic annotation (unreviewed entries).

Sub-pathway: dUMP from dCTP (dUTP route)
Step 2 of 2: dUTP diphosphatase (EC 3.6.1.23). Genes: dut (E2L05_00560, A0A4R6B4L1)
  dUTP + H2O = dUMP + diphosphate + H(+) [RHEA:10248]
